EMBL GEMs Fictibacillus gelatini DSM 15865: Anaplerotic Reactions
Organism: Fictibacillus gelatini DSM 15865
5 reactions and 7 genes.
The model file names no subsystems; reactions are grouped by the subsystem or pathway that their identifiers have in BiGG, VMH, KEGG or MetaCyc, so a group may be only a fragment of its pathway.

- Isocitrate -> Glyoxylate + Succinate in the cytosol. Isocitrate lyase (EC 4.1.3.1), encoded by WP_026678309.1.
- Acetyl-CoA + Glyoxylate + H2O -> CoA + H+ + L-Malate in the cytosol. Malate synthase (EC 2.3.3.9), encoded by WP_026677000.1 or WP_026678308.1.
- L-Malate + NADP+ -> CO2 + NADPH + Pyruvate in the cytosol. Malic enzyme (NADP) (EC 1.1.1.40), encoded by WP_026676572.1.
- H2O + Diphosphate -> H+ + 2 Phosphate in the cytosol. Inorganic diphosphatase (EC 3.6.1.1), encoded by WP_026676579.1 or WP_026677186.1.
- ATP + Oxaloacetate -> ADP + CO2 + Phosphoenolpyruvate in the cytosol. Phosphoenolpyruvate carboxykinase (EC 4.1.1.49), encoded by WP_026676658.1.